Organism: Erwinia piriflorinigrans CFBP 5888. Proteins placed by automatic annotation (unreviewed entries).

Sub-pathway: phosphatidylglycerol from CDP-diacylglycerol
Step 1 of 2: CDP-diacylglycerol--glycerol-3-phosphate 1-phosphatidyltransferase (EC 2.7.8.5). Genes: pgsA (EPIR_1523, V5Z6I1)
  a CDP-1,2-diacyl-sn-glycerol + sn-glycerol 3-phosphate = a 1,2-diacyl-sn-glycero-3-phospho-(1'-sn-glycero-3'-phosphate) + CMP + H(+) [RHEA:12593]
Step 2 of 2: phosphatidylglycerophosphatase (EC 3.1.3.27). Genes: pgpA (EPIR_1032, V5Z649)
  a 1,2-diacyl-sn-glycero-3-phospho-(1'-sn-glycero-3'-phosphate) + H2O = a 1,2-diacyl-sn-glycero-3-phospho-(1'-sn-glycerol) + phosphate [RHEA:33751]

Pathway: phosphatidylglycerol biosynthesis (phospholipid metabolism) in Erwinia piriflorinigrans CFBP 5888.
